2094119.3 (emmamglass/ProbioticsAndWomensHealth): Transport
Organism: Mycobacterium basiliense
41 reactions.
The model file names no subsystems; reactions are grouped by the subsystem or pathway that their identifiers have in BiGG, VMH, KEGG or MetaCyc, so a group may be only a fragment of its pathway.

reaction | equation | compartment | EC | gene rule | PMID
rxn05159_c: Choline Transport Via Abc System | Choline [extracellular] + H2O [extracellular] + ATP [cytosol] -> ADP [cytosol] + Phosphate [cytosol] + H+ [cytosol] + Choline [cytosol] | several | - | - | -
rxn05676_c: MAN6P transport in/out via proton symport | D-mannose-6-phosphate [extracellular] + H+ [extracellular] <-> H+ [cytosol] + D-mannose-6-phosphate [cytosol] | several | - | - | -
rxn08879_c: Mannose-6-phosphate transport via phosphate antiport (periplasm) | 2 Phosphate [extracellular] + D-mannose-6-phosphate [extracellular] <-> 2 Phosphate [cytosol] + D-mannose-6-phosphate [cytosol] | several | - | - | -
rxn29122_c: TRANS-RXN0-240.cp | BIOT [extracellular] <-> BIOT [cytosol] | several | - | - | -
rxn13746_c: Sulfite Reductase (methylmenaquinone) | Sulfite [extracellular] + 3 methymenaquinol 7 [extracellular] <-> 3 methylmenaquinone 7 [cytosol] + 3 H2O [cytosol] + H2S [cytosol] | several | - | - | -
rxn13752_c: Tetrathionate Reductase | Tetrathionate [extracellular] + methymenaquinol 7 [extracellular] <-> 2 H2S2O3 [cytosol] + methylmenaquinone 7 [cytosol] | several | - | - | -
rxn44825_c: Cotransport of L-histidine and H+ | 2 L-Histidine [extracellular] + 2 H+ [extracellular] <-> 2 H+ [cytosol] + 2 L-Histidine [cytosol] | several | - | - | -
rxn31584_c: Light_rxn_1 | 2 NADPH [cytosol] + O2 [cytosol] + 14 H+ [cytosol] -> 2 H2O [extracellular] + 2 NADP [cytosol] + 12 H+ [extracellular] | several | - | - | -
rxn47859_c: Cotransport of L-alanine and H+ | 2 L-Alanine [extracellular] + 2 H+ [extracellular] <-> 2 L-Alanine [cytosol] + 2 H+ [cytosol] | several | - | - | -
rxn08924_c: Mg2+-Importing Atpase | Mg [extracellular] + H2O [extracellular] + ATP [cytosol] -> ADP [cytosol] + Phosphate [cytosol] + H+ [cytosol] + Mg [cytosol] | several | 3.6.3.2, 7.2.2.m | - | -
rxn08537_c: D-fructose transport via diffusion (extracellular to periplasm) | D-Fructose [extracellular] <-> D-Fructose [cytosol] | several | - | - | -
rxn09166_c: Pantothenate transport via diffusion (extracellular to periplasm) | PAN [extracellular] <-> PAN [cytosol] | several | - | - | -
rxn29082_c: TRANS-RXN-227.cm | Citrulline [extracellular] <-> Citrulline [cytosol] | several | - | - | -
rxn08947_c: manganese transport in via permease (no H+) | Mn2+ [extracellular] <-> Mn2+ [cytosol] | several | - | - | -
rxn40745_c: Cotransport of L-phenylalanine and H+ | 2 L-Phenylalanine [extracellular] + 2 H+ [extracellular] <-> 2 L-Phenylalanine [cytosol] + 2 H+ [cytosol] | several | - | - | -
rxn05166_c: Rxnbwi-115367.Ce | Co2+ [extracellular] + H2O [extracellular] + ATP [cytosol] <-> ADP [cytosol] + Phosphate [cytosol] + H+ [cytosol] + Co2+ [cytosol] | several | - | - | -
rxn05222_c: tryptophan uptake | L-Tryptophan [extracellular] <-> L-Tryptophan [cytosol] | several | - | - | -
rxn47471_c: Cotransport of L-methionine and H+ | 2 L-Methionine [extracellular] + 2 H+ [extracellular] <-> 2 L-Methionine [cytosol] + 2 H+ [cytosol] | several | - | - | -
rxn46214_c: Cotransport of L-leucine and H+ | 2 H+ [extracellular] + 2 L-Leucine [extracellular] <-> 2 H+ [cytosol] + 2 L-Leucine [cytosol] | several | - | - | -
rxn30509_c: Oxaloacetate Decarboxylase (na pump) | 2 Na+ [extracellular] + Oxaloacetate [extracellular] + H+ [extracellular] <-> CO2 [cytosol] + Pyruvate [cytosol] + 2 Na+ [cytosol] | several | - | - | -
rxn08069_c: adenosine transport via diffusion (extracellular to periplasm) | Adenosine [extracellular] <-> Adenosine [cytosol] | several | - | - | -
rxn29888_c: Folate Transport (Plasma Membrane) | Folate [extracellular] <-> Folate [cytosol] | several | - | - | -
rxn05245_c: Trans-Rxnbwi-115362.Ce.Maizeexp.Val_Val | L-Valine [extracellular] <-> L-Valine [cytosol] | several | - | - | -
rxn34088_c: JM_Cre_733 | Oxaloacetate [extracellular] + H+ [extracellular] + Citrate [extracellular] <-> Oxaloacetate [cytosol] + H+ [cytosol] + Citrate [cytosol] | several | - | - | -
rxn05224_c: Riboflavin permease | Riboflavin [extracellular] <-> Riboflavin [cytosol] | several | - | - | -
rxn08186_c: calcium (Ca+2) transport via diffusion (extracellular to periplasm) | Ca2+ [extracellular] <-> Ca2+ [cytosol] | several | - | - | -
rxn13097_c: Vitamin B6 Transport (Plasma Membrane) | Pyridoxol [extracellular] <-> Pyridoxol [cytosol] | several | - | - | -
rxn08233_c: Chloride/Proton Antiport | 2 Cl- [extracellular] + H+ [extracellular] <-> H+ [cytosol] + 2 Cl- [cytosol] | several | - | - | -
rxn10604_c: sulfate transport exchange via proton symport | H+ [extracellular] + Sulfite [extracellular] <-> H+ [cytosol] + Sulfite [cytosol] | several | - | - | -
rxn05177_c: Thiamine Transport Via Abc System | Thiamin [extracellular] + H2O [extracellular] + ATP [cytosol] -> ADP [cytosol] + Phosphate [cytosol] + H+ [cytosol] + Thiamin [cytosol] | several | 7.6.2.p | - | -
rxn32502_c: - | L-Glutamate [extracellular] + L-Proline [extracellular] <-> L-Glutamate [cytosol] + L-Proline [cytosol] | several | - | - | -
rxn42058_c: Cotransport of L-glycine and H+ | 2 Glycine [extracellular] + 2 H+ [extracellular] <-> 2 Glycine [cytosol] + 2 H+ [cytosol] | several | - | - | -
rxn08169_c: Aspartate transport via proton symport (2 H) (periplasm) | L-Aspartate [extracellular] + 2 H+ [extracellular] <-> L-Aspartate [cytosol] + 2 H+ [cytosol] | several | - | - | -
rxn42988_c: Cotransport of L-serine and H+ | 2 L-Serine [extracellular] + 2 H+ [extracellular] <-> 2 L-Serine [cytosol] + 2 H+ [cytosol] | several | - | - | -
rxn47074_c: Cotransport of L-cysteine and H+ | 2 H+ [extracellular] + 2 L-Cysteine [extracellular] <-> 2 H+ [cytosol] + 2 L-Cysteine [cytosol] | several | - | - | -
rxn27379_c: sodium independent glutamine/arginine exchange | L-Arginine [extracellular] + L-Glutamine [extracellular] <-> L-Arginine [cytosol] + L-Glutamine [cytosol] | several | - | - | -
rxn05301_c: Trans-Rxnbwi-115637.Ce.Maizeexp.Tyr_Tyr | L-Tyrosine [extracellular] + H+ [extracellular] <-> H+ [cytosol] + L-Tyrosine [cytosol] | several | 2.A.3.1.- | - | -
rxn09306_c: L-threonine  via sodium symport (periplasm) | L-Threonine [extracellular] + Na+ [extracellular] <-> L-Threonine [cytosol] + Na+ [cytosol] | several | - | - | -
rxn05241_c: L-Isoleucine Transport In Via Sodium Symport | L-Isoleucine [extracellular] + Na+ [extracellular] <-> L-Isoleucine [cytosol] + Na+ [cytosol] | several | - | - | -
rxn05508_c: Trans-Rxnbwi-115637.Ce.Maizeexp.Asn_Asn | H+ [extracellular] + L-Asparagine [extracellular] <-> H+ [cytosol] + L-Asparagine [cytosol] | several | - | - | -
rxn05151_c: Atp Phosphohydrolase (Polar-Amino-Acid-Importing) | L-Lysine [extracellular] + H2O [extracellular] + ATP [cytosol] -> ADP [cytosol] + Phosphate [cytosol] + L-Lysine [cytosol] + H+ [cytosol] | several | 3.6.3.21 | - | -